MapMan bin: Redox homeostasis > ascorbate-based redox regulation > glutathione reductase (GR)
Species: Coffea canephora
Database: MapMan bin assignment (PLAZA 5.0)
Identifier: 10.5.4
Parent bin: Redox homeostasis > ascorbate-based redox regulation

Genes assigned to this bin (2):
- Cc01_g18820
- Cc03_g07600
